GDF3
Organism: Bos taurus

Receptors in cell-cell communication lists:
ACVR1B: listed by ConnectomeDB2025; inferred from the human pair; PMID 17936261
ACVR1C: listed by ConnectomeDB2025; inferred from the human pair; PMID 18480259
ACVR2A (Activin receptor type-2A): listed by ConnectomeDB2025; inferred from the human pair; PMID 17936261
ACVR2B (Activin receptor type-2B): listed by ConnectomeDB2025; inferred from the human pair; PMID 17936261